2-deoxy-D-ribose 1-phosphate degradation in Sulfidibacter corallicola

Class: Carbohydrate degradation. Proteins placed by automatic annotation (unreviewed entries).

Sub-pathway: D-glyceraldehyde 3-phosphate and acetaldehyde from 2-deoxy-alpha-D-ribose 1-phosphate
Step 2 of 2: deoxyribose-phosphate aldolase (EC 4.1.2.4). Genes: deoC (J3U87_09465, A0A8A4TUA7)
  2-deoxy-D-ribose 5-phosphate = D-glyceraldehyde 3-phosphate + acetaldehyde [RHEA:12821]
